# Vesicle trafficking > anterograde trafficking > protein cargo receptor activities

Organism: Manihot esculenta
Source: MapMan bin assignment (MapMan store resource 540)

Vesicle trafficking > anterograde trafficking > protein cargo receptor activities > P24 GPI-anchor protein cargo receptor complex (12):
- LOC110601576 (transmembrane emp24 domain-containing protein p24beta2)
- LOC110602701 (transmembrane emp24 domain-containing protein p24beta2)
- LOC110605842 (transmembrane emp24 domain-containing protein p24delta5)
- LOC110608767 (transmembrane emp24 domain-containing protein p24delta5)
- LOC110610036 (transmembrane emp24 domain-containing protein p24delta9)
- LOC110611223 (transmembrane emp24 domain-containing protein p24beta2)
- LOC110612376 (transmembrane emp24 domain-containing protein p24beta3)
- LOC110618726 (transmembrane emp24 domain-containing protein p24delta3)
- LOC110625107 (transmembrane emp24 domain-containing protein p24delta3)
- LOC110626133 (transmembrane emp24 domain-containing protein p24delta9)
- LOC110630443 (transmembrane emp24 domain-containing protein p24beta2)
- manes.05g105700

Vesicle trafficking > anterograde trafficking > protein cargo receptor activities > membrane protein cargo receptor (CNIH) (4):
LOC110615514, LOC110616051, LOC110622084, manes.s088600

Identifier: 22.1.2
Parent bin: Vesicle trafficking > anterograde trafficking
Child terms with annotated genes: Vesicle trafficking > anterograde trafficking > protein cargo receptor activities > P24 GPI-anchor protein cargo receptor complex (12); Vesicle trafficking > anterograde trafficking > protein cargo receptor activities > membrane protein cargo receptor (CNIH) (4)
